CDP-diacylglycerol biosynthesis in Streptomyces mobaraensis

Class: Phospholipid metabolism. Proteins placed by automatic annotation (unreviewed entries).

Sub-pathway: CDP-diacylglycerol from sn-glycerol 3-phosphate
Step 3 of 3: phosphatidate cytidylyltransferase (EC 2.7.7.41). Genes: FRZ00_25110 (A0A5N5W2E4)
  a 1,2-diacyl-sn-glycero-3-phosphate + CTP + H(+) = a CDP-1,2-diacyl-sn-glycerol + diphosphate [RHEA:16229]
